L-valine degradation in Paraburkholderia bryophila

Class: Amino-acid degradation. Proteins placed by automatic annotation (unreviewed entries).

Member: 3-hydroxyisobutyrate dehydrogenase (EC 1.1.1.31). Genes: GGD40_004587 (A0A7Y9WQ99)
  3-hydroxy-2-methylpropanoate + NAD(+) = 2-methyl-3-oxopropanoate + NADH + H(+) [RHEA:17681]
